Regulon: Carubv10008876m.g targets
Species: Capsella rubella
Database: PlantRegMap
Method: promoter motif matches that lie in conserved elements or pass the FunTFBS conservation filter

Targets with a functional binding site (FunTFBS) (18):
Carubv10002424m.g, Carubv10003335m.g, Carubv10004686m.g, Carubv10005088m.g, Carubv10005951m.g, Carubv10006468m.g, Carubv10006739m.g, Carubv10006986m.g, Carubv10008415m.g, Carubv10009720m.g, Carubv10011155m.g, Carubv10015212m.g, Carubv10015392m.g, Carubv10017656m.g, Carubv10021266m.g, Carubv10022008m.g, Carubv10022195m.g, Carubv10024417m.g

Targets with a motif in a conserved element (127):
Carubv10007107m.g, Carubv10023104m.g, Carubv10018725m.g, Carubv10020853m.g, Carubv10011264m.g, Carubv10002728m.g, Carubv10025996m.g, Carubv10025495m.g, Carubv10026414m.g, Carubv10028250m.g, Carubv10015149m.g, Carubv10017841m.g, Carubv10009514m.g, Carubv10022685m.g, Carubv10016094m.g, Carubv10012399m.g, Carubv10009631m.g, Carubv10016454m.g, Carubv10017566m.g, Carubv10007024m.g, Carubv10000328m.g, Carubv10012643m.g, Carubv10027161m.g, Carubv10011634m.g, Carubv10015279m.g,
Carubv10011481m.g, Carubv10003513m.g, Carubv10028640m.g, Carubv10003027m.g, Carubv10000496m.g, Carubv10003484m.g, Carubv10005843m.g, Carubv10015636m.g, Carubv10018326m.g, Carubv10009084m.g, Carubv10011934m.g, Carubv10022611m.g, Carubv10008363m.g, Carubv10005806m.g, Carubv10003349m.g, Carubv10014375m.g, Carubv10027239m.g, Carubv10023044m.g, Carubv10027572m.g, Carubv10008582m.g, Carubv10007357m.g, Carubv10018612m.g, Carubv10007203m.g, Carubv10006941m.g, Carubv10007474m.g,
Carubv10026711m.g, Carubv10026939m.g, Carubv10025691m.g, Carubv10004082m.g, Carubv10003291m.g, Carubv10023429m.g, Carubv10028232m.g, Carubv10027703m.g, Carubv10016039m.g, Carubv10004423m.g, Carubv10026708m.g, Carubv10008302m.g, Carubv10026311m.g, Carubv10005526m.g, Carubv10011254m.g, Carubv10003668m.g, Carubv10010043m.g, Carubv10004327m.g, Carubv10008870m.g, Carubv10021291m.g, Carubv10022561m.g, Carubv10011874m.g, Carubv10023776m.g, Carubv10011827m.g, Carubv10020580m.g,
Carubv10023737m.g, Carubv10025522m.g, Carubv10008813m.g, Carubv10018241m.g, Carubv10023554m.g, Carubv10008089m.g, Carubv10019298m.g, Carubv10004172m.g, Carubv10016636m.g, Carubv10024971m.g, Carubv10003169m.g, Carubv10010119m.g, Carubv10025319m.g, Carubv10028649m.g, Carubv10010201m.g, Carubv10014961m.g, Carubv10008574m.g, Carubv10010534m.g, Carubv10027419m.g, Carubv10006766m.g, Carubv10012066m.g, Carubv10020208m.g, Carubv10002418m.g, Carubv10010571m.g, Carubv10025209m.g,
Carubv10017621m.g, Carubv10013851m.g, Carubv10004629m.g, Carubv10023999m.g, Carubv10006179m.g, Carubv10014858m.g, Carubv10010522m.g, Carubv10014623m.g, Carubv10000997m.g, Carubv10016053m.g, Carubv10023879m.g, Carubv10010559m.g, Carubv10012494m.g, Carubv10026752m.g, Carubv10026065m.g, Carubv10021127m.g, Carubv10005967m.g, Carubv10017284m.g, Carubv10005686m.g, Carubv10025214m.g, Carubv10027578m.g, Carubv10000336m.g, Carubv10012678m.g, Carubv10023763m.g, Carubv10019308m.g,
Carubv10023453m.g, Carubv10024816m.g
